EMBL GEMs Sciscionella marina DSM 45152: Aromatic Compounds Degradation, Toluene Pathway
Organism: Sciscionella marina DSM 45152
24 reactions and 11 genes.
The model file names no subsystems; reactions are grouped by the subsystem or pathway that their identifiers have in BiGG, VMH, KEGG or MetaCyc, so a group may be only a fragment of its pathway.

1. Catechol 2 3 dioxygenase, EC 1.13.11.2
   O2 + Catechol -> 2-Hydroxymuconate semialdehyde  (cytosol)
   Genes: WP_020494640.1

2. 2 Hydroxymuconate semialdehyde, EC 1.2.1.85
   H2O + NAD+ + 2-Hydroxymuconate semialdehyde -> 3 H+ + NADH + 2-Hydroxymuconate  (cytosol)
   Genes: WP_020499929.1

3. 4 oxalocrotonate tautomerase, EC 5.3.2.6
   2-Hydroxymuconate <-> 4-oxalocrotonate  (cytosol)

4. 4 oxalocrotonate decarboxylase
   H+ + 4-oxalocrotonate -> CO2 + 2-Oxopent-4-enoate  (cytosol)
   Genes: WP_083933825.1

5. 2 hydroxymuconic semi aldehyde, EC 3.7.1.9
   H2O + 2-Hydroxymuconate semialdehyde -> Formate + 2 H+ + 2-Oxopent-4-enoate  (cytosol)
   Genes: WP_051111700.1

6. Toluene monooxygenase  pWW0, EC 1.14.13.-
   H+ + NADH + O2 + M-Xylene -> H2O + NAD+ + 3-methylbenzyl alcohol  (cytosol)

7. Benzyl alcohol dehydrogenase, EC 1.1.1.90
   NAD+ + 3-methylbenzyl alcohol -> H+ + NADH + 3-Methylbenzaldehyde  (cytosol)
   Genes: WP_020498661.1

8. Benzaldehyde dehydrogenase, EC 1.2.1.28, 1.2.1.3, 1.2.1.7
   H2O + NAD+ + 3-Methylbenzaldehyde -> 2 H+ + NADH + M-toluate  (cytosol)
   Genes: WP_020497061.1

9. Benzoate 1 2 dioxygenase, EC 1.14.12.-
   H+ + NADH + O2 + M-toluate -> NAD+ + 1,2-Dihydroxy-3-methylcyclohexa-3,5-dienecarboxylate  (cytosol)
   Genes: WP_020497528.1 and WP_020498632.1

10. 1 2 dihydrodihydroxybenzoate dehydrogenase, EC 1.3.1.-
   NAD+ + 1,2-Dihydroxy-3-methylcyclohexa-3,5-dienecarboxylate -> CO2 + NADH + 3-Methylcatechol  (cytosol)
   Genes: WP_020498676.1

11. Catechol 2 3 dioxygenase  m xylene, EC 1.13.11.2
   O2 + 3-Methylcatechol -> H+ + 2-Hydroxy-6-keto-2,4-heptadienoate  (cytosol)
   Genes: WP_020494640.1

12. 2 hydroxymuconic semi aldehyde  m xylene, EC 3.7.1.-
   H2O + 2-Hydroxy-6-keto-2,4-heptadienoate -> Acetate + H+ + 2-Oxopent-4-enoate  (cytosol)
   Genes: WP_051111700.1

13. Toluene monooxygenase  pWW0, EC 1.14.13.-
   H+ + NADH + O2 + P-methyltoluene -> H2O + NAD+ + 4-methylbenzyl alcohol  (cytosol)

14. Benzyl alcohol dehydrogenase, EC 1.1.1.90
   NAD+ + 4-methylbenzyl alcohol -> H+ + NADH + P-methylbenzaldehyde  (cytosol)
   Genes: WP_020498661.1

15. Benzaldehyde dehydrogenase, EC 1.2.1.28, 1.2.1.3, 1.2.1.7
   H2O + NAD+ + P-methylbenzaldehyde -> 2 H+ + NADH + P-toluate  (cytosol)
   Genes: WP_020497061.1

16. Benzoate 1 2 dioxygenase, EC 1.14.12.-
   H+ + NADH + O2 + P-toluate -> NAD+ + Cis-1,2-Dihydroxy-4-methylcyclohexa-3,5-diene-1-carboxylate  (cytosol)
   Genes: WP_020497528.1 and WP_020498632.1

17. 1 2 dihydrodihydroxybenzoate dehydrogenase, EC 1.3.1.67
   NAD+ + Cis-1,2-Dihydroxy-4-methylcyclohexa-3,5-diene-1-carboxylate -> CO2 + NADH + 4-Methylcatechol  (cytosol)
   Genes: WP_020498676.1

18. Catechol 2 3 dioxygenase, EC 1.13.11.2
   O2 + 4-Methylcatechol -> H+ + 2-Hydroxy-5-methyl-cis,cis-muconic semialdehyde  (cytosol)
   Genes: WP_020494640.1

19. 2 Hydroxymuconate semialdehyde, EC 1.2.1.85
   H2O + NAD+ + 2-Hydroxy-5-methyl-cis,cis-muconic semialdehyde -> 2 H+ + NADH + 2-Hydroxy-5-methyl-cis,cis-muconate  (cytosol)
   Genes: WP_020499929.1

20. 4 oxalocrotonate tautomerase  pXylene, EC 5.3.2.6
   2-Hydroxy-5-methyl-cis,cis-muconate <-> 2-oxo-5-methyl-cis-muconate  (cytosol)

21. 4 oxalocrotonate decarboxylase p xylene, EC 4.1.1.77
   H+ + 2-oxo-5-methyl-cis-muconate -> CO2 + 2-Hydroxy-cis-hex-2,4-dienoate  (cytosol)
   Genes: WP_083933825.1

22. 2 oxopent 4 enoate hydratase p xylene, EC 4.2.1.132
   H2O + 2-Hydroxy-cis-hex-2,4-dienoate -> 4-Hydroxy-2-oxohexanoic acid  (cytosol)
   Genes: WP_020495035.1

23. 4-hydroxy-2-oxopentanoate aldolase(p-xylene), EC 4.1.3.43
   4-Hydroxy-2-oxohexanoic acid -> Propanal + Pyruvate  (cytosol)
   Genes: WP_020501042.1

24. 2 hydroxymuconic semi aldehyde  p xylene, EC 3.7.1.9
   H2O + 2-Hydroxy-5-methyl-cis,cis-muconic semialdehyde -> Formate + H+ + 2-Hydroxy-cis-hex-2,4-dienoate  (cytosol)
   Genes: WP_051111700.1